# Amino acid metabolism > degradation > branched-chain amino acid > acyl-CoA dehydrogenase oxidation > ETF electron transfer flavoprotein heterodimer > subunit alpha

Organism: Asparagus officinalis
Source: MapMan bin assignment (PLAZA 5.0)

Genes assigned to this bin (1):
- evm.TU.AsparagusV1_08.3148.V1.1

Identifier: 4.2.7.8.1.1
Parent bin: Amino acid metabolism > degradation > branched-chain amino acid > acyl-CoA dehydrogenase oxidation > ETF electron transfer flavoprotein heterodimer
